Pathway: Chloroalkane and chloroalkene degradation - Aeromonas bestiarum
KEGG pathway abes00625
Organism: Aeromonas bestiarum (Prokaryotes > Bacteria > other Gammaproteobacteria > Aeromonas)
Genes are placed on KEGG's reference pathway by orthology. The organism may not use every step.
Class: Metabolism > Xenobiotics biodegradation and metabolism

Reactions
  trans-3-Chloro-2-propene-1-ol => trans-3-Chloroallyl aldehyde. trans-3-Chloro-2-propene-1-ol + NAD+ <=> trans-3-Chloroallyl aldehyde + NADH + H+ (R05233, EC 1.1.1.1). Catalysed by S-(hydroxymethyl)glutathione dehydrogenase / alcohol dehydrogenase: IU367_00715; acetaldehyde dehydrogenase / alcohol dehydrogenase: adhE (IU367_08620); alcohol dehydrogenase: yiaY (IU367_14665).
  cis-3-Chloro-2-propene-1-ol => cis-3-Chloroallyl aldehyde. cis-3-Chloro-2-propene-1-ol + NAD+ <=> cis-3-Chloroallyl aldehyde + NADH + H+ (R05234, EC 1.1.1.1). Catalysed by S-(hydroxymethyl)glutathione dehydrogenase / alcohol dehydrogenase: IU367_00715; acetaldehyde dehydrogenase / alcohol dehydrogenase: adhE; alcohol dehydrogenase: yiaY.
